Selenocysteinyl-tRNA(Sec) biosynthesis in Roseibium marinum

Class: Aminoacyl-tRNA biosynthesis. Proteins placed by automatic annotation (unreviewed entries).

Sub-pathway: L-seryl-tRNA(Sec) from L-serine and tRNA(Sec)
Step 1 of 1: serine--tRNA ligase (EC 6.1.1.11). Genes: serS (CLV41_109162, A0A2S3UNV9)
  tRNA(Sec) + L-serine + ATP = L-seryl-tRNA(Sec) + AMP + diphosphate + H(+) [RHEA:42580]
  tRNA(Ser) + L-serine + ATP = L-seryl-tRNA(Ser) + AMP + diphosphate + H(+) [RHEA:12292]
